Phosphatidylglycerol biosynthesis in Histidinibacterium aquaticum

Class: Phospholipid metabolism. Proteins placed by automatic annotation (unreviewed entries).

Sub-pathway: phosphatidylglycerol from CDP-diacylglycerol
Step 2 of 2: phosphatidylglycerophosphatase (EC 3.1.3.27). Genes: F3S47_07905 (A0A5J5GLJ4)
  a 1,2-diacyl-sn-glycero-3-phospho-(1'-sn-glycero-3'-phosphate) + H2O = a 1,2-diacyl-sn-glycero-3-phospho-(1'-sn-glycerol) + phosphate [RHEA:33751]
